Organism: Sediminispirochaeta smaragdinae DSM 11293, genome GCF_000143985.1 (Spirochaetota); 21 of 21 orthologous groups of one pathway present.

- RpsA, Ribosomal protein S1 (COG0539): SPIRS_RS10390 (WP_148224062.1, 568 aa)
- RpsB, Ribosomal protein S2 (COG0052): SPIRS_RS14465 (WP_013255426.1, 300 aa)
- RpsC, Ribosomal protein S3 (COG0092): SPIRS_RS04865 (WP_013253559.1, 233 aa)
- RpsD, Ribosomal protein S4 or related protein (COG0522): SPIRS_RS04945 (WP_013253577.1, 211 aa), SPIRS_RS17710 (WP_013256057.1, 205 aa)
- RpsE, Ribosomal protein S5 (COG0098): SPIRS_RS04915 (WP_013253570.1, 164 aa)
- RpsF, Ribosomal protein S6 (COG0360): SPIRS_RS14540 (WP_013255441.1, 93 aa)
- RpsG, Ribosomal protein S7 (COG0049): SPIRS_RS04820 (WP_013253550.1, 156 aa)
- RpsH, Ribosomal protein S8 (COG0096): SPIRS_RS04900 (WP_013253567.1, 132 aa)
- RpsI, Ribosomal protein S9 (COG0103): SPIRS_RS18920 (WP_013256297.1, 130 aa)
- RpsJ, Ribosomal protein S10 (COG0051): SPIRS_RS04830 (WP_013253552.1, 102 aa)
- RpsK, Ribosomal protein S11 (COG0100): SPIRS_RS04940 (WP_013253576.1, 127 aa)
- RpsL, Ribosomal protein S12 (COG0048): SPIRS_RS04815 (WP_013253549.1, 124 aa)
- RpsM, Ribosomal protein S13 (COG0099): SPIRS_RS04935 (WP_013253575.1, 121 aa)
- RpsN, Ribosomal protein S14 (COG0199): SPIRS_RS22090 (WP_013253566.1, 61 aa)
- RpsO, Ribosomal protein S15P/S13E (COG0184): SPIRS_RS10270 (WP_013254618.1, 88 aa)
- RpsP, Ribosomal protein S16 (COG0228): SPIRS_RS09480 (WP_013254462.1, 84 aa)
- RpsQ, Ribosomal protein S17 (COG0186): SPIRS_RS04880 (WP_013253562.1, 83 aa)
- RpsR, Ribosomal protein S18 (COG0238): SPIRS_RS14530 (WP_013255439.1, 103 aa)
- RpsS, Ribosomal protein S19 (COG0185): SPIRS_RS04855 (WP_013253557.1, 93 aa)
- RpsT, Ribosomal protein S20 (COG0268): SPIRS_RS16065 (WP_013255743.1, 89 aa)
- RpsU, Ribosomal protein S21 (COG0828): SPIRS_RS10810 (WP_026295115.1, 69 aa)

Pathway or system: Ribosome 30S subunit.
